Organism: Neisseria zalophi. Proteins placed by automatic annotation (unreviewed entries).

Sub-pathway: 2-amino-4-hydroxy-6-hydroxymethyl-7,8-dihydropteridine diphosphate from 7,8-dihydroneopterin triphosphate
Step 3 of 4: dihydroneopterin aldolase (EC 4.1.2.25); 7,8-dihydroneopterin epimerase (EC 5.1.99.8). Genes: folB (D0T92_06590, A0A5J6PYK4)
  7,8-dihydroneopterin = 6-hydroxymethyl-7,8-dihydropterin + glycolaldehyde [RHEA:10540]
  7,8-dihydroneopterin = 7,8-dihydromonapterin [RHEA:45328]

Sub-pathway: 7,8-dihydrofolate from 2-amino-4-hydroxy-6-hydroxymethyl-7,8-dihydropteridine diphosphate and 4-aminobenzoate
Step 1 of 2: dihydropteroate synthase (EC 2.5.1.15). Genes: folP (D0T92_05125, A0A5J6PTX5)
  (7,8-dihydropterin-6-yl)methyl diphosphate + 4-aminobenzoate = 7,8-dihydropteroate + diphosphate [RHEA:19949]
Step 2 of 2: tetrahydrofolate synthase (EC 6.3.2.17); dihydrofolate synthase (EC 6.3.2.12). Genes: D0T92_08850 (A0A5J6Q0U9)
  (6S)-5,6,7,8-tetrahydrofolyl-(gamma-L-Glu)(n) + L-glutamate + ATP = (6S)-5,6,7,8-tetrahydrofolyl-(gamma-L-Glu)(n+1) + ADP + phosphate + H(+) [RHEA:10580]
  7,8-dihydropteroate + L-glutamate + ATP = 7,8-dihydrofolate + ADP + phosphate + H(+) [RHEA:23584]
  (6R)-5,10-methylenetetrahydrofolyl-(gamma-L-Glu)(n) + L-glutamate + ATP = (6R)-5,10-methylenetetrahydrofolyl-(gamma-L-Glu)(n+1) + ADP + phosphate + H(+) [RHEA:51912]
  10-formyltetrahydrofolyl-(gamma-L-Glu)(n) + L-glutamate + ATP = 10-formyltetrahydrofolyl-(gamma-L-Glu)(n+1) + ADP + phosphate + H(+) [RHEA:51904]

Sub-pathway: 5,6,7,8-tetrahydrofolate from 7,8-dihydrofolate
Step 1 of 1: dihydrofolate reductase (EC 1.5.1.3). Genes: D0T92_01515 (A0A5J6PSR8)
  (6S)-5,6,7,8-tetrahydrofolate + NADP(+) = 7,8-dihydrofolate + NADPH + H(+) [RHEA:15009]

Not placed at a step:
Other members. Genes: folK (D0T92_08400, A0A5J6PV13)

Pathway: tetrahydrofolate biosynthesis (cofactor biosynthesis) in Neisseria zalophi.
